Organism: Cucumis sativus
Source: MapMan bin assignment (MapMan store resource 536)

Genes assigned to this bin (6):
csav3_1g004750, csav3_4g037820, csav3_6g005030, csav3_6g009850, csav3_6g013970, csav3_6g042180

MapMan bin: Solute transport > carrier-mediated transport > DMT superfamily > NST-TPT group > nucleotide sugar transporter (URGT/UXT)
Identifier: 24.2.1.1.3
Parent bin: Solute transport > carrier-mediated transport > DMT superfamily > NST-TPT group
